Organism: Primorskyibacter sedentarius. Proteins placed by automatic annotation (unreviewed entries).

Other members. Genes: EDD52_10822 (A0A4R3JA13)

Pathway: osmoregulated periplasmic glucan (OPG) biosynthesis (glycan metabolism) in Primorskyibacter sedentarius.
